Riboflavin biosynthesis in Mycolicibacterium peregrinum

Class: Cofactor biosynthesis. Proteins placed by automatic annotation (unreviewed entries).

Sub-pathway: 2-hydroxy-3-oxobutyl phosphate from D-ribulose 5-phosphate
Step 1 of 1: 3,4-dihydroxy-2-butanone-4-phosphate synthase (EC 4.1.99.12). Genes: EJD98_17180 (A0A4Z0HNX1)
  D-ribulose 5-phosphate = (2S)-2-hydroxy-3-oxobutyl phosphate + formate + H(+) [RHEA:18457]
Step 1 of 1: 3,4-dihydroxy-2-butanone-4-phosphate synthase (EC 4.1.99.12); GTP cyclohydrolase II (EC 3.5.4.25). Genes: ribBA (EJD98_12265, A0A1A0QP89)
  D-ribulose 5-phosphate = (2S)-2-hydroxy-3-oxobutyl phosphate + formate + H(+) [RHEA:18457]
  GTP + 4 H2O = 2,5-diamino-6-hydroxy-4-(5-phosphoribosylamino)-pyrimidine + formate + 2 phosphate + 3 H(+) [RHEA:23704]

Sub-pathway: 5-amino-6-(D-ribitylamino)uracil from GTP
Step 2 of 4: diaminohydroxyphosphoribosylaminopyrimidine deaminase (EC 3.5.4.26); 5-amino-6-(5-phosphoribosylamino)uracil reductase (EC 1.1.1.193). Genes: ribD (EJD98_12285, A0A1X2BEJ2)
  2,5-diamino-6-hydroxy-4-(5-phosphoribosylamino)-pyrimidine + H2O + H(+) = 5-amino-6-(5-phospho-D-ribosylamino)uracil + NH4(+) [RHEA:21868]
  5-amino-6-(5-phospho-D-ribitylamino)uracil + NADP(+) = 5-amino-6-(5-phospho-D-ribosylamino)uracil + NADPH + H(+) [RHEA:17845]

Sub-pathway: riboflavin from 2-hydroxy-3-oxobutyl phosphate and 5-amino-6-(D-ribitylamino)uracil
Step 1 of 2: 6,7-dimethyl-8-ribityllumazine synthase (EC 2.5.1.78). Genes: ribH (EJD98_12260, A0A1A0QQF7), ribH (EJD98_29605, A0A1X2B0Y2)
  (2S)-2-hydroxy-3-oxobutyl phosphate + 5-amino-6-(D-ribitylamino)uracil = 6,7-dimethyl-8-(1-D-ribityl)lumazine + phosphate + 2 H2O + H(+) [RHEA:26152]

Not placed at a step:
Other members. Genes: EJD98_10440 (A0A4Z0HVK3)
